# 481105 targets

Organism: Arabidopsis lyrata
Source: PlantRegMap
Method: promoter scan with the factor's binding motif, no further support

Genes with the motif in their promoter (236):
471461, 907275, 924098, 927296, 888235, 921882, 481863, 494585, 471510, 925915, 913226, 918339, 921722, 898830, 920119, 321769, 942692, 941987, 946237, 359035, 911335, 489131, 494314, 338391, 349578,
322211, 312533, 922143, 931722, 923843, 937350, 486098, 484647, 485398, 473413, 494215, 483178, 932081, 949017, 908303, 492904, 945111, 941455, 917694, 910917, 903051, 939304, 936257, 937363, 482879,
947699, 488728, 943626, 495342, 476218, 947459, 482657, 473094, 475950, 950526, 900571, 488950, 927282, 484023, 342721, 891407, 484500, 320488, 484283, 938779, 949717, 490687, 887980, 925485, 946367,
887697, 899464, 922693, 951443, 486550, 337726, 919352, 935361, 951864, 345754, 908321, 951519, 907967, 315321, 476758, 471799, 476815, 496147, 487747, 943165, 482653, 944439, 947636, 949828, 475365,
945006, 894454, 484937, 315487, 478805, 932118, 945937, 494488, 481676, 472601, 930149, 905418, 899434, 494784, 488478, 493458, 944809, 927472, 321400, 318113, 495332, 923483, 479101, 333130, 894730,
320330, 940537, 924606, 924032, 941887, 950161, 938213, 479487, 495755, 901715, 480281, 490049, 924968, 480964, 948892, 903036, 928461, 324310, 313929, 311525, 484766, 939879, 928844, 896906, 481780,
921949, 920442, 918244, 938032, 909573, 335142, 476903, 483241, 490432, 923189, 475423, 951931, 484022, 481046, 905145, 895113, 492316, 480071, 470181, 918493, 952044, 483133, 348938, 492244, 911407,
470743, 312889, 930399, 920412, 478302, 934083, 923678, 337406, 928719, 471274, 473310, 479706, 915124, 950541, 334563, 915647, 895660, 945056, 494366, 934063, 471359, 930812, 900080, 921894, 471047,
321132, 942693, 493329, 946185, 937958, 344292, 901662, 942695, 484007, 929753, 494937, 939799, 941077, 321057, 891044, 949470, 475285, 892980, 891371, 329032, 493880, 949960, 892851, 491161, 919953,
490868, 359365, 938307, 918513, 943075, 948062, 472181, 906128, 471317, 941844, 354394
